Marinobacterium sp. YM272

Carbohydrate-active enzymes of this genome, by CAZy family (locus or protein name [GenBank protein]).
Taxonomy ID: 3421654
Lineage: cellular organisms; Bacteria; Pseudomonadati; Pseudomonadota; Gammaproteobacteria; Oceanospirillales; Oceanospirillaceae; Marinobacterium; unclassified Marinobacterium
Glycoside Hydrolases (GH) in 11 proteins; GlycosylTransferases (GT) in 30 proteins; Polysaccharide Lyases (PL) in 1 proteins; Carbohydrate Esterases (CE) in 4 proteins; Carbohydrate-Binding Modules (CBM) in 5 proteins

GH3
  ACQUQP_12625 (NagZ) [XVG91422.1]
GH13
  ACQUQP_15660 [XVG92000.1]
  ACQUQP_10515 (GtfA) [XVG91015.1]
GH19
  ACQUQP_06805 [XVG94115.1]
GH23
  ACQUQP_09960 [XVG94725.1]
  ACQUQP_17725 (MltF) [XVG92402.1]
  ACQUQP_11000 [XVG91110.1]
GH23+CBM50+CBM50
  ACQUQP_12680 [XVG91433.1]
GH73
  ACQUQP_05005 (FlgJ) [XVG93768.1]
GH103
  ACQUQP_20035 (MltB) [XVG92834.1]
GHnc
  ACQUQP_17950 [XVG92444.1]
GT1
  ACQUQP_01270 [XVG93071.1]
GT2
  ACQUQP_05510 [XVG93866.1]
  ACQUQP_02475 [XVG93292.1]
  ACQUQP_06060 [XVG93970.1]
  ACQUQP_13715 [XVG91631.1]
  ACQUQP_02435 [XVG93284.1]
  ACQUQP_05425 [XVG93851.1]
GT2+GT4
  ACQUQP_06050 [XVG93968.1]
GT2+PL38
  ACQUQP_06005 [XVG93960.1]
GT4
  ACQUQP_10925 [XVG91095.1]
  ACQUQP_05535 [XVG93871.1]
  ACQUQP_05515 [XVG93867.1]
  ACQUQP_14405 [XVG91762.1]
  ACQUQP_02430 [XVG93283.1]
  ACQUQP_02415 [XVG93280.1]
GT19
  ACQUQP_04625 (LpxB) [XVG93701.1]
GT20
  ACQUQP_07360 (GgpS) [XVG94223.1]
GT26
  ACQUQP_05430 [XVG93852.1]
GT28
  ACQUQP_17430 (MurG) [XVG92347.1]
GT30
  ACQUQP_02480 (WaaA) [XVG93293.1]
GT51
  ACQUQP_02925 [XVG93380.1]
  ACQUQP_03885 (MrcB) [XVG93562.1]
  ACQUQP_06550 (MtgA) [XVG94065.1]
GT81
  ACQUQP_15655 [XVG91999.1]
GT107+GT107
  ACQUQP_06080 [XVG93973.1]
GT119
  ACQUQP_20040 (RodA) [XVG92835.1]
  ACQUQP_17435 (FtsW) [XVG92348.1]
GTnc
  ACQUQP_08890 [XVG94517.1]
  ACQUQP_06065 [XVG93971.1]
CE1
  ACQUQP_07035 [XVG94159.1]
CE4
  ACQUQP_07120 (PuuE) [XVG94175.1]
  ACQUQP_10935 (PuuE) [XVG91097.1]
CE11
  ACQUQP_17400 (LpxC) [XVG92342.1]
CBM50
  ACQUQP_07880 [XVG94319.1]
  ACQUQP_04685 [XVG93712.1]
  ACQUQP_01840 [XVG93174.1]
  ACQUQP_18595 [XVG92564.1]